Betaine biosynthesis via choline pathway in Gossypium mustelinum

Class: Amine and polyamine biosynthesis. Proteins placed by automatic annotation (unreviewed entries).

Sub-pathway: betaine aldehyde from choline (monooxygenase route)
Step 1 of 1: choline monooxygenase (EC 1.14.15.7). Genes: E1A91_D04G008400v1 (A0A5D2V8F2), E1A91_A05G443000v1 (A0A5D2ZIG3)
  choline + 2 reduced [2Fe-2S]-[ferredoxin] + O2 + 2 H(+) = betaine aldehyde hydrate + 2 oxidized [2Fe-2S]-[ferredoxin] + H2O [RHEA:17769]
